Pathway: Ascorbate and aldarate metabolism - Grimontia hollisae
KEGG pathway gho00053
Organism: Grimontia hollisae (Prokaryotes > Bacteria > other Gammaproteobacteria > Grimontia)
Derived from the reference map by orthology, which does not show that the pathway is active here.
Class: Metabolism > Carbohydrate metabolism

Reactions
- UDP-glucose => UDP-glucuronate. UDP-glucose + H2O + 2 NAD+ <=> UDP-glucuronate + 2 NADH + 2 H+ (R00286, EC 1.1.1.22). Catalysed by UDPglucose 6-dehydrogenase: AL542_17420.
- Ascorbate => L-Ascorbate 6-phosphate. Protein N(pi)-phospho-L-histidine + Ascorbate <=> Protein histidine + L-Ascorbate 6-phosphate (R07671, EC 2.7.1.194). Catalysed by ascorbate PTS system EIIA or EIIAB component: cmtB (AL542_11075); ascorbate PTS system EIIB component: AL542_11070; ascorbate PTS system EIIC component: AL542_11065.
- L-Ribulose 5-phosphate <=> D-Xylulose 5-phosphate (R05850, EC 5.1.3.4). Catalysed by L-ribulose-5-phosphate 4-epimerase: araD (AL542_16590).
